# RNA processing > RNA 3'-end processing > snRNA maturation > DSP snRNA processing complex > component DSP1

Organism: Medicago truncatula
Source: MapMan bin assignment (PLAZA 5.0)

Genes assigned to this bin (1):
- Medtr4g078330

Identifier: 16.3.2.1.1
Parent bin: RNA processing > RNA 3'-end processing > snRNA maturation > DSP snRNA processing complex
